Pathway: Benzoate degradation - Thioalkalivibrio sp. K90mix
KEGG pathway tkm00362
Organism: Thioalkalivibrio sp. K90mix (Prokaryotes > Bacteria > other Gammaproteobacteria > Thioalkalivibrio)
Projected from a reference pathway through KEGG orthologs, so not all of it need apply to this organism.
Class: Metabolism > Xenobiotics biodegradation and metabolism

Reactions
* Cyclohexane-1-carboxylate => trans-4-Hydroxycyclohexanecarboxylate. Cyclohexane-1-carboxylate + 2 Reduced ferredoxin + Oxygen + 2 H+ <=> trans-4-Hydroxycyclohexanecarboxylate + 2 Oxidized ferredoxin + H2O (R13327, EC 1.14.15.40). Catalysed by ferredoxin, 2Fe-2S: TK90_0835.
* 2-Hydroxy-2,4-pentadienoate => 4-Hydroxy-2-oxopentanoate. 2-Hydroxy-2,4-pentadienoate + H2O <=> 4-Hydroxy-2-oxopentanoate (R02601, EC 4.2.1.80). Catalysed by 2-keto-4-pentenoate hydratase: TK90_1671.
